Asparagine biosynthesis in Frigoriglobus tundricola PL17

Genome GCF_013128195.2 (Planctomycetota); 1 of 2 orthologous groups present.

- AsnB, Asparagine synthetase B (glutamine-hydrolyzing) (COG0367; EC 6.3.5.4): FTUN_RS08365 (WP_171470363.1, 664 aa), FTUN_RS38115 (WP_171475524.1, 441 aa)
Not found in this genome: AsnA (COG2502)
